Organism: Fictibacillus enclensis. Proteins placed by automatic annotation (unreviewed entries).

Member: D-ribitol-5-phosphate cytidylyltransferase (EC 2.7.7.40). Genes: tarI (AS030_10750, A0A0V8J7W1)
  D-ribitol 5-phosphate + CTP + H(+) = CDP-L-ribitol + diphosphate [RHEA:12456]
Member: ribitol-5-phosphate 2-dehydrogenase (NADP(+)) (EC 1.1.1.405). Genes: tarJ (AS030_10755, A0A0V8J7G0)
  D-ribitol 5-phosphate + NADP(+) = D-ribulose 5-phosphate + NADPH + H(+) [RHEA:19921]

Pathway: poly(ribitol phosphate) teichoic acid biosynthesis (cell wall biogenesis) in Fictibacillus enclensis.
